IMP biosynthesis via de novo pathway in Gilliamella apis

Class: Purine metabolism. Proteins placed by automatic annotation (unreviewed entries).

Sub-pathway: IMP from 5-formamido-1-(5-phospho-D-ribosyl)imidazole-4-carboxamide
Step 1 of 1: IMP cyclohydrolase (EC 3.5.4.10); phosphoribosylaminoimidazolecarboxamide formyltransferase (EC 2.1.2.3). Genes: purH (DKK78_03180, A0A2V4DMT7)
  IMP + H2O = 5-formamido-1-(5-phospho-D-ribosyl)imidazole-4-carboxamide [RHEA:18445]
  (6R)-10-formyltetrahydrofolate + 5-amino-1-(5-phospho-beta-D-ribosyl)imidazole-4-carboxamide = 5-formamido-1-(5-phospho-D-ribosyl)imidazole-4-carboxamide + (6S)-5,6,7,8-tetrahydrofolate [RHEA:22192]

Sub-pathway: N(1)-(5-phospho-D-ribosyl)glycinamide from 5-phospho-alpha-D-ribose 1-diphosphate
Step 1 of 2: amidophosphoribosyltransferase (EC 2.4.2.14). Genes: purF (DKK78_01845, A0A2V4DMT6)
  5-phospho-beta-D-ribosylamine + L-glutamate + diphosphate = 5-phospho-alpha-D-ribose 1-diphosphate + L-glutamine + H2O [RHEA:14905]
Step 2 of 2: phosphoribosylamine--glycine ligase (EC 6.3.4.13). Genes: purD (DKK78_03185, A0A2V4DTA7)
  5-phospho-beta-D-ribosylamine + glycine + ATP = N(1)-(5-phospho-beta-D-ribosyl)glycinamide + ADP + phosphate + H(+) [RHEA:17453]

Sub-pathway: N(2)-formyl-N(1)-(5-phospho-D-ribosyl)glycinamide from N(1)-(5-phospho-D-ribosyl)glycinamide (formate route)
Step 1 of 1: phosphoribosylglycinamide formyltransferase 2 (EC 6.3.1.21). Genes: purT (DKK78_00110, A0A2V4DTI3)
  N(1)-(5-phospho-beta-D-ribosyl)glycinamide + formate + ATP = N(2)-formyl-N(1)-(5-phospho-beta-D-ribosyl)glycinamide + ADP + phosphate + H(+) [RHEA:24829]

Sub-pathway: 5-amino-1-(5-phospho-D-ribosyl)imidazole from N(2)-formyl-N(1)-(5-phospho-D-ribosyl)glycinamide
Step 1 of 2: phosphoribosylformylglycinamidine synthase (EC 6.3.5.3). Genes: purL (DKK78_01285, A0A2V4DQ28)
  N(2)-formyl-N(1)-(5-phospho-beta-D-ribosyl)glycinamide + L-glutamine + ATP + H2O = 2-formamido-N(1)-(5-O-phospho-beta-D-ribosyl)acetamidine + L-glutamate + ADP + phosphate + H(+) [RHEA:17129]
Step 2 of 2: phosphoribosylformylglycinamidine cyclo-ligase (EC 6.3.3.1). Genes: purM (DKK78_07695, A0A2V4DSG5)
  2-formamido-N(1)-(5-O-phospho-beta-D-ribosyl)acetamidine + ATP = 5-amino-1-(5-phospho-beta-D-ribosyl)imidazole + ADP + phosphate + H(+) [RHEA:23032]

Sub-pathway: 5-amino-1-(5-phospho-D-ribosyl)imidazole-4-carboxylate from 5-amino-1-(5-phospho-D-ribosyl)imidazole (N5-CAIR route)
Step 1 of 2: 5-(carboxyamino)imidazole ribonucleotide synthase (EC 6.3.4.18). Genes: purK (DKK78_04335, A0A2V4DQ26)
  5-amino-1-(5-phospho-beta-D-ribosyl)imidazole + hydrogencarbonate + ATP = 5-carboxyamino-1-(5-phospho-D-ribosyl)imidazole + ADP + phosphate + 2 H(+) [RHEA:19317]
Step 2 of 2: 5-(carboxyamino)imidazole ribonucleotide mutase (EC 5.4.99.18). Genes: purE (DKK78_04330, A0A2V4DNW2)
  5-carboxyamino-1-(5-phospho-D-ribosyl)imidazole + H(+) = 5-amino-1-(5-phospho-D-ribosyl)imidazole-4-carboxylate [RHEA:13193]

Sub-pathway: 5-amino-1-(5-phospho-D-ribosyl)imidazole-4-carboxamide from 5-amino-1-(5-phospho-D-ribosyl)imidazole-4-carboxylate
Step 1 of 2: phosphoribosylaminoimidazolesuccinocarboxamide synthase (EC 6.3.2.6). Genes: purC (DKK78_08060, A0A2V4DTI5)
  5-amino-1-(5-phospho-D-ribosyl)imidazole-4-carboxylate + L-aspartate + ATP = (2S)-2-[5-amino-1-(5-phospho-beta-D-ribosyl)imidazole-4-carboxamido]succinate + ADP + phosphate + 2 H(+) [RHEA:22628]
Step 2 of 2: adenylosuccinate lyase (EC 4.3.2.2). Genes: DKK78_07755 (A0A2V4E963)
  N(6)-(1,2-dicarboxyethyl)-AMP = fumarate + AMP [RHEA:16853]
  (2S)-2-[5-amino-1-(5-phospho-beta-D-ribosyl)imidazole-4-carboxamido]succinate = 5-amino-1-(5-phospho-beta-D-ribosyl)imidazole-4-carboxamide + fumarate [RHEA:23920]
